Organism: Sclerotinia sclerotiorum 1980 UF-70. Proteins placed by automatic annotation (unreviewed entries).

Sub-pathway: succinate from succinyl-CoA (ligase route)
Step 1 of 1: succinate--CoA ligase (ADP-forming) (EC 6.2.1.5). Genes: SS1G_07524 (A7EQC3), SS1G_07857 (A7ERA3)
  succinate + ATP + CoA = succinyl-CoA + ADP + phosphate [RHEA:17661]

Sub-pathway: fumarate from succinate (eukaryal route)
Step 1 of 1: succinate dehydrogenase (EC 1.3.5.1). Genes: SS1G_04384 (A7EGE3), SS1G_07864 (A7ERB0)
  a quinone + succinate = fumarate + a quinol [RHEA:40523]

Pathway: tricarboxylic acid cycle (carbohydrate metabolism) in Sclerotinia sclerotiorum 1980 UF-70.
